Guanine degradation in Acetobacter senegalensis

Class: Purine metabolism. Proteins placed by automatic annotation (unreviewed entries).

Sub-pathway: xanthine from guanine
Step 1 of 1: guanine deaminase (EC 3.5.4.3). Genes: guaD (ASN_283, A0A0U5ETC6)
  guanine + H2O + H(+) = xanthine + NH4(+) [RHEA:14665]
